Organism: Mus musculus (translated from human by orthology)

Regulation collected from pathway and interaction resources:
1. Prkca acts on [this gene product] [HPRD, InnateDB, PhosphoPoint, SPIKE; PMID 9837921, 16713569]
2. Csnk2a1 (Casein kinase II subunit alpha) inhibits [this gene product] [KEGG, Kinexus; PMID 11035045]
3. Magi2 (Membrane-associated guanylate kinase, WW and PDZ domain-containing protein 2) acts on [this gene product] [Kinexus; PMID 11035045]
4. Signalling regulators without a cited paper, each activates [this gene product]: Bap1, Magi1, Rock1 [KEGG]; Blcap, Myc, Myocd, Ppp2r5d [Wang]
5. Signalling regulators without a cited paper, each inhibits [this gene product]: Chuk [KEGG]; Ifna1, Ifna11, Ifna12, Ifna13, Ifna14, Ifna15, Ifna16, Ifna2, Ifna4, Ifna5, Ifna6, Ifna7, Ifna9, Ifnab, Mdm2, Pten, Rpa3, Terf1, Tg [Wang]
6. Transcription factors without a cited paper, each regulates transcription of [this gene product]: Tp53 [HOCOMOCO, KEGG, PAZAR, DoRothEA confidence C]
7. Binding partners, no direction known: Atn1 [HPRD, SPIKE; PMID 16713569]; Tert [BioGRID, Cui2007, HPRD, InnateDB, SPIKE, Wang; PMID 11029039, 9389643, 9837921, 16713569]; Tp53 [HPRD, KEGG, SPIKE; PMID 10597287, 16713569]

Target: Tep1
Identifier: P97499
Protein name: Telomerase protein component 1